A KEGG organism pathway
Organism: Agrobacterium pusense CFBP5875 (Prokaryotes > Bacteria > Alphaproteobacteria > Agrobacterium)
Derived from the reference map by orthology, which does not show that the pathway is active here.

[Genes]
CFBP5875_09200: tRNA-Met [K14230]
CFBP5875_11130: tRNA-Met [K14230]
CFBP5875_12895: tRNA-Met [K14230]
CFBP5875_17110: tRNA-Met [K14230]
CFBP5875_18600: tRNA-Met [K14230]
CFBP5875_20430: tRNA-Met [K14230]
dnaK (CFBP5875_13190): molecular chaperone DnaK [K04043]
groL (CFBP5875_01940): chaperonin GroEL [K04077; EC 5.6.1.7]
CFBP5875_16925: gamma-glutamylcyclotransferase [K07232; EC 4.3.2.7]

Name of this pathway: Integrated stress response (ISR) signaling pathway - Agrobacterium pusense CFBP5875
KEGG pathway rpus04156
Class: Cellular Processes > Cell growth and death
